Pentose phosphate pathway in Aphelocoma coerulescens

Class: Carbohydrate degradation. Proteins placed by automatic annotation (unreviewed entries).

Sub-pathway: D-glyceraldehyde 3-phosphate and beta-D-fructose 6-phosphate from D-ribose 5-phosphate and D-xylulose 5-phosphate (non-oxidative stage)
Step 2 of 3: transaldolase (EC 2.2.1.2). Genes: Taldo1 (APHCOE_R08416, A0A7K7C3T1)
  D-sedoheptulose 7-phosphate + D-glyceraldehyde 3-phosphate = D-erythrose 4-phosphate + beta-D-fructose 6-phosphate [RHEA:17053]

Sub-pathway: D-ribulose 5-phosphate from D-glucose 6-phosphate (oxidative stage)
Step 2 of 3: 6-phosphogluconolactonase (EC 3.1.1.31). Genes: Pgls_0 (APHCOE_R15154, A0A7K7CP98)
  6-phospho-D-glucono-1,5-lactone + H2O = 6-phospho-D-gluconate + H(+) [RHEA:12556]
Step 2 of 3: 6-phosphogluconolactonase (EC 3.1.1.31); glucose-6-phosphate dehydrogenase (NADP(+)) (EC 1.1.1.49); glucose-6-phosphate dehydrogenase [NAD(P)(+)] (EC 1.1.1.363); glucose 1-dehydrogenase [NAD(P)(+)] (EC 1.1.1.47). Genes: H6pd (APHCOE_R07104, A0A7K7CH67)
  6-phospho-D-glucono-1,5-lactone + H2O = 6-phospho-D-gluconate + H(+) [RHEA:12556]
  D-glucose 6-phosphate + NADP(+) = 6-phospho-D-glucono-1,5-lactone + NADPH + H(+) [RHEA:15841]
  D-glucose 6-phosphate + NAD(+) = 6-phospho-D-glucono-1,5-lactone + NADH + H(+) [RHEA:38215]
  D-galactose 6-phosphate + NADP(+) = 6-phospho-D-galactono-1,5-lactone + NADPH + H(+) [RHEA:62072]
  2-deoxy-D-glucose 6-phosphate + NADP(+) = 2-deoxy-6-phospho-D-glucono-1,5-lactone + NADPH + H(+) [RHEA:62068]
  D-glucose + NAD(+) = D-glucono-1,5-lactone + NADH + H(+) [RHEA:14293]
  D-glucose 6-sulfate + NADP(+) = 6-sulfo-D-glucono-1,5-lactone + NADPH + H(+) [RHEA:62080]
  D-glucosamine 6-phosphate + NADP(+) = 2-amino-2-deoxy-6-phospho-D-glucono-1,5-lactone + NADPH + 2 H(+) [RHEA:62088]
  D-galactose 6-phosphate + NAD(+) = 6-phospho-D-galactono-1,5-lactone + NADH + H(+) [RHEA:62076]
  2-deoxy-D-glucose 6-phosphate + NAD(+) = 2-deoxy-6-phospho-D-glucono-1,5-lactone + NADH + H(+) [RHEA:62064]
  D-glucose + NADP(+) = D-glucono-1,5-lactone + NADPH + H(+) [RHEA:14405]
Step 3 of 3: phosphogluconate dehydrogenase (NADP(+)-dependent, decarboxylating) (EC 1.1.1.44). Genes: Pgd (APHCOE_R07109, A0A7K7CID1)
  6-phospho-D-gluconate + NADP(+) = D-ribulose 5-phosphate + CO2 + NADPH [RHEA:10116]

Not placed at a step:
Other members. Genes: Rpia (APHCOE_R12625, A0A7K7BYS8)
